Fatty acid beta-oxidation in Histidinibacterium aquaticum

Class: Lipid metabolism. Proteins placed by automatic annotation (unreviewed entries).

Member: 3-hydroxyacyl-CoA dehydrogenase (EC 1.1.1.35). Genes: F3S47_12470 (A0A5J5GJR0)
  a (3S)-3-hydroxyacyl-CoA + NAD(+) = a 3-oxoacyl-CoA + NADH + H(+) [RHEA:22432]
